# Protein biosynthesis > ribosome biogenesis > large ribosomal subunit (LSU) > LSU proteome > component uL16

Organism: Solanum lycopersicum
Source: MapMan bin assignment (MapMan store resource 539)

Genes assigned to this bin (3):
- LOC101263720 (large ribosomal subunit protein uL16)
- ACI29 (60S ribosomal protein L10)
- Solyc06g082650

Identifier: 17.1.2.1.17
Parent bin: Protein biosynthesis > ribosome biogenesis > large ribosomal subunit (LSU) > LSU proteome
